Cellular respiration > glycolysis > cytosolic glycolysis > glyceraldehyde 3-phosphate dehydrogenase activities
Oropetium thomaeum, MapMan bin assignment (PLAZA 5.0)

Identifier: 2.1.1.4
Parent bin: Cellular respiration > glycolysis > cytosolic glycolysis
Child terms with annotated genes: Cellular respiration > glycolysis > cytosolic glycolysis > glyceraldehyde 3-phosphate dehydrogenase activities > NAD-dependent glyceraldehyde 3-phosphate dehydrogenase (2); Cellular respiration > glycolysis > cytosolic glycolysis > glyceraldehyde 3-phosphate dehydrogenase activities > NADP-dependent glyceraldehyde 3-phosphate dehydrogenase (1)

Cellular respiration > glycolysis > cytosolic glycolysis > glyceraldehyde 3-phosphate dehydrogenase activities > NAD-dependent glyceraldehyde 3-phosphate dehydrogenase (2):
Ot_Chr1_g02675, Ot_Chr9_gn39626

Cellular respiration > glycolysis > cytosolic glycolysis > glyceraldehyde 3-phosphate dehydrogenase activities > NADP-dependent glyceraldehyde 3-phosphate dehydrogenase (1):
Ot_Chr9_g02217
